Chromatin organisation > post-translational histone modification > histone arginine methylation > histone methylase (PRMT1)
Schrenkiella parvula, MapMan bin assignment (PLAZA 5.0)

Identifier: 12.3.4.1
Parent bin: Chromatin organisation > post-translational histone modification > histone arginine methylation

Genes assigned to this bin (2):
- Sp3g33020
- Sp7g27370
